One subsystem of AGORA2 Peptoniphilus timonensis JC401, a genome-scale metabolic model of Peptoniphilus timonensis JC401, version 2.01: 4 reactions and 3 genes.
Reactions are grouped by the subsystem they have in other AGORA2 strains.

1. Dimethylallyltranstransferase, EC 2.5.1.1
   Dimethylallyl diphosphate + Isopentenyl diphosphate => Geranyl diphosphate + Diphosphate  (cytoplasm)
   Genes: unknown gene and g.24182.CDS.116 and unknown genes

2. Geranyltranstransferase, EC 2.5.1.10
   Geranyl diphosphate + Isopentenyl diphosphate => Farnesyl diphosphate + Diphosphate  (cytoplasm)
   Genes: g.24182.CDS.116 and unknown genes

3. Farnesyltranstransferase, EC 2.5.1.29
   Farnesyl diphosphate + Isopentenyl diphosphate => 2-trans,6-trans,10-trans-geranylgeranyl diphosphate(3-) + Diphosphate  (cytoplasm)
   Genes: g.24182.CDS.776

4. Farnesyltranstransferase (Trans, Trans, Cis-Geranylgeranyl Diphosphate-Generating), EC 2.5.1.-
   Farnesyl diphosphate + Isopentenyl diphosphate => Diphosphate + trans,trans,cis-Geranylgeranyl diphosphate  (cytoplasm)
   Genes: g.24182.CDS.621

Subsystem: Cholesterol metabolism